A KEGG organism pathway
Organism: Neomoorella humiferrea (Prokaryotes > Bacteria > Clostridia > Neomoorella)
Derived from the reference map by orthology, which does not show that the pathway is active here.
Only part of this genome's gene assignments is listed here.

[Reaction sequence 1 (genes listed for only part of it)]
1) D-Mannose => D-Mannose 6-phosphate. Reaction R01326.
2) D-Mannose 6-phosphate <=> D-Mannose 1-phosphate (R01818, EC 5.4.2.8). Catalysed by mannose-1-phosphate guanylyltransferase / phosphomannomutase: cugP_3 (MHLNE_19740).
3) D-Mannose 1-phosphate => GDP-mannose. GTP + D-Mannose 1-phosphate <=> Diphosphate + GDP-mannose (R00885, EC 2.7.7.13). Catalysed by mannose-1-phosphate guanylyltransferase / phosphomannomutase: cugP_3.

[Further reactions]
D-Fructose 6-phosphate => D-Fructose 1,6-bisphosphate. ATP + D-Fructose 6-phosphate <=> ADP + D-Fructose 1,6-bisphosphate (R00756, EC 2.7.1.11). Catalysed by 6-phosphofructokinase 1: pfkA (MHLNE_19110); ATP-dependent phosphofructokinase / diphosphate-dependent phosphofructokinase: pfp_1 (MHLNE_12960), pfkA2 (MHLNE_17570).
D-Fructose 1,6-bisphosphate => D-Fructose 6-phosphate. D-Fructose 1,6-bisphosphate + H2O <=> D-Fructose 6-phosphate + Orthophosphate (R00762, EC 3.1.3.11). Catalysed by fructose 1,6-bisphosphate aldolase/phosphatase: fbp (MHLNE_23200).
D-Fructose 6-phosphate <=> D-Fructose 1,6-bisphosphate. Diphosphate + D-Fructose 6-phosphate <=> Orthophosphate + D-Fructose 1,6-bisphosphate (R00764, EC 2.7.1.90). Catalysed by ATP-dependent phosphofructokinase / diphosphate-dependent phosphofructokinase: pfp_1, pfkA2.
D-Fructose 1,6-bisphosphate <=> D-Glyceraldehyde 3-phosphate. D-Fructose 1,6-bisphosphate <=> Glycerone phosphate + D-Glyceraldehyde 3-phosphate (R01068, EC 4.1.2.13). Catalysed by fructose 1,6-bisphosphate aldolase/phosphatase: fbp; fructose-bisphosphate aldolase, class II: fba (MHLNE_24840).
D-Glyceraldehyde 3-phosphate <=> Glycerone phosphate (R01015, EC 5.3.1.1). Catalysed by triosephosphate isomerase (TIM): tpiA_1 (MHLNE_02720).
D-Fructose 1-phosphate <=> Glycerone phosphate + D-Glyceraldehyde (R02568, EC 4.1.2.13). Catalysed by fructose 1,6-bisphosphate aldolase/phosphatase: fbp; fructose-bisphosphate aldolase, class II: fba.
D-Allose 6-phosphate <=> D-Allulose 6-phosphate (R09030, EC 5.3.1.6). Catalysed by ribose 5-phosphate isomerase B: ywlF (MHLNE_24720).

The pathway described above: Fructose and mannose metabolism - Neomoorella humiferrea
KEGG pathway mhui00051
Class: Metabolism > Carbohydrate metabolism
